Ubiquinone biosynthesis in Moniliophthora roreri MCA 2997

Class: Cofactor biosynthesis. Proteins placed by automatic annotation (unreviewed entries).

Member: 2-methoxy-6-polyprenyl-1,4-benzoquinol methylase (EC 2.1.1.201). Genes: COQ5 (Moror_13937, V2XMS4)
  a 2-methoxy-6-(all-trans-polyprenyl)benzene-1,4-diol + S-adenosyl-L-methionine = a 5-methoxy-2-methyl-3-(all-trans-polyprenyl)benzene-1,4-diol + S-adenosyl-L-homocysteine + H(+) [RHEA:28286]
Member: 3-demethylubiquinol 3-O-methyltransferase (EC 2.1.1.64); polyprenyldihydroxybenzoate methyltransferase (EC 2.1.1.114). Genes: COQ3 (Moror_7005, V2XRW9)
  a 3-demethylubiquinol + S-adenosyl-L-methionine = a ubiquinol + S-adenosyl-L-homocysteine + H(+) [RHEA:44380]
  a 3-demethylubiquinone + S-adenosyl-L-methionine = a ubiquinone + S-adenosyl-L-homocysteine [RHEA:81215]
  a 3,4-dihydroxy-5-(all-trans-polyprenyl)benzoate + S-adenosyl-L-methionine = a 4-hydroxy-3-methoxy-5-(all-trans-polyprenyl)benzoate + S-adenosyl-L-homocysteine + H(+) [RHEA:44452]
Member: 4-hydroxybenzoate polyprenyltransferase (EC 2.5.1.39). Genes: Moror_10007 (V2WFG9), Moror_17568 (V2XEE7), Moror_7276 (V2XUE7)
  an all-trans-polyprenyl diphosphate + 4-hydroxybenzoate = a 4-hydroxy-3-(all-trans-polyprenyl)benzoate + diphosphate [RHEA:44504]
Member: 3-demethoxyubiquinol 3-hydroxylase (EC 1.14.99.60). Genes: COQ7 (Moror_14717, V2WNJ2)
  a 5-methoxy-2-methyl-3-(all-trans-polyprenyl)benzene-1,4-diol + AH2 + O2 = a 3-demethylubiquinol + A + H2O [RHEA:50908]
Member: 4-hydroxy-3-methoxy-5-polyprenylbenzoate decarboxylase (EC 4.1.1.130). Genes: COQ4 (Moror_15207, V2WYS2)
  a 4-hydroxy-3-methoxy-5-(all-trans-polyprenyl)benzoate + H(+) = a 2-methoxy-6-(all-trans-polyprenyl)phenol + CO2 [RHEA:81179]
Member: 4-hydroxy-3-polyprenylbenzoate 5-hydroxylase (EC 1.14.15.45); 2-methoxy-6-polyprenylphenol 4-hydroxylase (EC 1.14.15.46). Genes: COQ6 (Moror_14073, V2XPW9)
  a 4-hydroxy-3-(all-trans-polyprenyl)benzoate + 2 reduced [2Fe-2S]-[ferredoxin] + O2 + 2 H(+) = a 3,4-dihydroxy-5-(all-trans-polyprenyl)benzoate + 2 oxidized [2Fe-2S]-[ferredoxin] + H2O [RHEA:81195]
  a 2-methoxy-6-(all-trans-polyprenyl)phenol + 2 reduced [2Fe-2S]-[ferredoxin] + O2 + 2 H(+) = a 2-methoxy-6-(all-trans-polyprenyl)benzene-1,4-diol + 2 oxidized [2Fe-2S]-[ferredoxin] + H2O [RHEA:81183]
Other members. Genes: Moror_12929 (V2XJR3)
